Organism: Sorghum bicolor
Source: MapMan bin assignment (PLAZA 5.0)

Genes assigned to this bin (3):
- LOC8063103 (uncharacterized LOC8063103)
- LOC8073942 (uncharacterized LOC8073942)
- LOC8077525 (symplekin)

MapMan bin: RNA processing > RNA 3'-end processing > mRNA polyadenylation > Cleavage and Polyadenylation Specificity Factor (CPSF) complex > component Symplekin/Pta1
Identifier: 16.3.1.2.9
Parent bin: RNA processing > RNA 3'-end processing > mRNA polyadenylation > Cleavage and Polyadenylation Specificity Factor (CPSF) complex
